# Arginine and proline metabolism - Candidatus Xianfuyuplasma coldseepsis
KEGG pathway xcl00330
Organism: Candidatus Xianfuyuplasma coldseepsis (Prokaryotes > Bacteria > Mycoplasmatota > Xianfuyuplasma)
Projected from a reference pathway through KEGG orthologs, so not all of it need apply to this organism.
Class: Metabolism > Amino acid metabolism

Reactions
* L-Glutamate 5-semialdehyde => L-Glutamate. L-Glutamate 5-semialdehyde + NADP+ + H2O <=> L-Glutamate + NADPH + H+ (R13148, EC 1.2.1.88). Catalysed by 1-pyrroline-5-carboxylate dehydrogenase: pruA (G4Z02_07015).
* L-Glutamate 5-semialdehyde => L-Glutamate. L-Glutamate 5-semialdehyde + NAD+ + H2O <=> L-Glutamate + NADH + H+ (R00245, EC 1.2.1.88). Catalysed by 1-pyrroline-5-carboxylate dehydrogenase: pruA.
* (S)-1-Pyrroline-5-carboxylate => L-Glutamate. (S)-1-Pyrroline-5-carboxylate + NAD+ + 2 H2O <=> L-Glutamate + NADH + H+ (R00707, EC 1.2.1.88). Catalysed by 1-pyrroline-5-carboxylate dehydrogenase: pruA.
* L-4-Hydroxyglutamate semialdehyde => L-erythro-4-Hydroxyglutamate. L-erythro-4-Hydroxyglutamate + NADH + H+ <=> L-4-Hydroxyglutamate semialdehyde + NAD+ + H2O (R05051, EC 1.2.1.88). Catalysed by 1-pyrroline-5-carboxylate dehydrogenase: pruA.
* L-erythro-4-Hydroxyglutamate => (4R)-4-Hydroxy-2-oxoglutarate. L-erythro-4-Hydroxyglutamate + 2-Oxoglutarate <=> (4R)-4-Hydroxy-2-oxoglutarate + L-Glutamate (R05052, EC 2.6.1.1). Catalysed by aspartate aminotransferase: G4Z02_00075.
* L-1-Pyrroline-3-hydroxy-5-carboxylate => L-erythro-4-Hydroxyglutamate. L-1-Pyrroline-3-hydroxy-5-carboxylate + NAD+ + 2 H2O <=> L-erythro-4-Hydroxyglutamate + NADH + H+ (R04444, EC 1.2.1.88). Catalysed by 1-pyrroline-5-carboxylate dehydrogenase: pruA.
* L-1-Pyrroline-3-hydroxy-5-carboxylate => L-erythro-4-Hydroxyglutamate. L-1-Pyrroline-3-hydroxy-5-carboxylate + NADP+ + 2 H2O <=> L-erythro-4-Hydroxyglutamate + NADPH + H+ (R04445, EC 1.2.1.88). Catalysed by 1-pyrroline-5-carboxylate dehydrogenase: pruA.
* D-Proline => 5-Aminopentanoate. 5-Aminopentanoate <=> D-Proline (R02825, EC 1.4.1.12). Catalysed by 2,4-diaminopentanoate dehydrogenase: G4Z02_05170.
